MapMan bin: Cytoskeleton > microfilament network > actin polymerisation > formin actin filament elongation factor activities
Species: Arabidopsis thaliana
Database: MapMan bin assignment (Mercator4 X4, Ensembl Plants 39)
Identifier: 20.2.2.6
Parent bin: Cytoskeleton > microfilament network > actin polymerisation
Child terms with annotated genes: Cytoskeleton > microfilament network > actin polymerisation > formin actin filament elongation factor activities > group-I formin (11); Cytoskeleton > microfilament network > actin polymerisation > formin actin filament elongation factor activities > group-II formin (10)

Cytoskeleton > microfilament network > actin polymerisation > formin actin filament elongation factor activities > group-I formin (11):
- AT2G43800 (Actin-binding FH2 (formin homology 2) family protein)
- AFH1 (formin homology 1)
- AT3G05470 (Actin-binding FH2 (formin homology 2) family protein)
- FH3 (formin 3)
- FH6 (formin homolog 6)
- FH8 (formin 8)
- FH4 (formin homologue 4)
- AT1G59910 (Actin-binding FH2 (formin homology 2) family protein)
- AT3G07540 (Actin-binding FH2 (formin homology 2) family protein)
- Fh5 (formin homology5)
- AT5G48360 (Actin-binding FH2 (formin homology 2) family protein)

Cytoskeleton > microfilament network > actin polymerisation > formin actin filament elongation factor activities > group-II formin (10):
AT3G32400, AT5G07760, AT5G07740, AT1G42980, AT2G25050, AT5G07770, AT5G07650, AT5G58160, FH19, AFH14
